4-aminobutanoate degradation in Hanseniaspora osmophila

Class: Amino-acid degradation. Proteins placed by automatic annotation (unreviewed entries).

Member: succinate-semialdehyde dehydrogenase (NAD(+)) (EC 1.2.1.24); succinate-semialdehyde dehydrogenase [NAD(P)(+)] (EC 1.2.1.16); succinate-semialdehyde dehydrogenase (NADP(+)) (EC 1.2.1.79). Genes: AWRI3579_g4500 (A0A1E5R1R0)
  succinate semialdehyde + NAD(+) + H2O = succinate + NADH + 2 H(+) [RHEA:13217]
  succinate semialdehyde + NADP(+) + H2O = succinate + NADPH + 2 H(+) [RHEA:13213]
